Pathway: RNA polymerase - Streptococcus periodonticum
KEGG pathway spei03020
Organism: Streptococcus periodonticum (Prokaryotes > Bacteria > Bacilli > Streptococcus)
Derived from the reference map by orthology, which does not show that the pathway is active here.
Class: Genetic Information Processing > Transcription

Genes
- rpoB (EHW89_01000): DNA-directed RNA polymerase subunit beta [K03043; EC 2.7.7.6]
- rpoC (EHW89_01005): DNA-directed RNA polymerase subunit beta' [K03046; EC 2.7.7.6]
- EHW89_08295: DNA-directed RNA polymerase subunit alpha [K03040; EC 2.7.7.6]
- EHW89_01890: DNA-directed RNA polymerase subunit omega [K03060; EC 2.7.7.6]
- EHW89_07335: DNA-directed RNA polymerase subunit delta [K03048]
